# RNA biosynthesis > organelle machinery > RNA polymerase activities > plastid-encoded RNA polymerase (PEP) complex > essential co-factor components > component PAP11/MURE

Organism: Lotus japonicus
Source: MapMan bin assignment (MapMan store resource 543)

Genes assigned to this bin (1):
- lotjagi4g1v0427200

Identifier: 15.6.1.2.2.11
Parent bin: RNA biosynthesis > organelle machinery > RNA polymerase activities > plastid-encoded RNA polymerase (PEP) complex > essential co-factor components
